# Lipid metabolism > lipid degradation > fatty acid degradation

Organism: Cucumis sativus L.
Source: MapMan bin assignment (PLAZA 5.0)

Lipid metabolism > lipid degradation > fatty acid degradation > peroxisomal long-chain acyl-CoA synthetase (LACS6/7) (1):
CsaV3_3G013480

Lipid metabolism > lipid degradation > fatty acid degradation > core beta-oxidation (13):
- CsaV3_2G002170
- CsaV3_2G011380
- CsaV3_2G034560
- CsaV3_3G011240
- CsaV3_3G028760
- CsaV3_3G033630
- CsaV3_4G004730
- CsaV3_6G022310
- CsaV3_6G023910
- CsaV3_6G023960
- CsaV3_6G024070
- CsaV3_UNG137080
- CsaV3_UNG144110

Lipid metabolism > lipid degradation > fatty acid degradation > alternative beta-oxidation (2):
CsaV3_2G024540, CsaV3_3G014880

Lipid metabolism > lipid degradation > fatty acid degradation > alpha-oxidation (4):
CsaV3_3G042120, CsaV3_1G004200, CsaV3_3G042130, CsaV3_3G042140

Lipid metabolism > lipid degradation > fatty acid degradation > auxiliary degradation activities (8):
- CsaV3_3G012360
- CsaV3_4G002910
- CsaV3_3G012330
- CsaV3_5G026420
- CsaV3_3G012340
- CsaV3_3G012350
- CsaV3_7G022900
- CsaV3_5G034440

Lipid metabolism > lipid degradation > fatty acid degradation > glyoxylate cycle (7):
CsaV3_1G009520 CsaV3_6G015630 CsaV3_2G035120 CsaV3_7G003590 CsaV3_6G047510 CsaV3_3G015070 CsaV3_6G044520

Identifier: 5.7.3
Parent bin: Lipid metabolism > lipid degradation
Child terms with annotated genes: Lipid metabolism > lipid degradation > fatty acid degradation > peroxisomal long-chain acyl-CoA synthetase (LACS6/7) (1); Lipid metabolism > lipid degradation > fatty acid degradation > core beta-oxidation (13); Lipid metabolism > lipid degradation > fatty acid degradation > alternative beta-oxidation (2); Lipid metabolism > lipid degradation > fatty acid degradation > alpha-oxidation (4); Lipid metabolism > lipid degradation > fatty acid degradation > auxiliary degradation activities (8); Lipid metabolism > lipid degradation > fatty acid degradation > glyoxylate cycle (7)
